Isopentenyl diphosphate biosynthesis via mevalonate pathway in Durio zibethinus

Class: Isoprenoid biosynthesis. Proteins placed by automatic annotation (unreviewed entries).

Sub-pathway: isopentenyl diphosphate from (R)-mevalonate
Step 1 of 3: mevalonate kinase (EC 2.7.1.36). Genes: LOC111277289 (A0A6P5WU71), LOC111296455 (A0A6P5Z132)
  (R)-mevalonate + ATP = (R)-5-phosphomevalonate + ADP + H(+) [RHEA:17065]

Not placed at a step:
Other members. Genes: LOC111289535 (A0A6P5Y7F8), LOC111292465 (A0A6P5YKJ9), LOC111304407 (A0A6P5ZV92)
